XMP biosynthesis via de novo pathway in Sphingobium xenophagum

Class: Purine metabolism. Proteins placed by automatic annotation (unreviewed entries).

Sub-pathway: XMP from IMP
Step 1 of 1: IMP dehydrogenase (EC 1.1.1.205). Genes: guaB (MBESOW_P0817, A0A401IYT8)
  IMP + NAD(+) + H2O = XMP + NADH + H(+) [RHEA:11708]
